Organism: Populus trichocarpa
Source: MapMan bin assignment (PLAZA 5.0)

Genes assigned to this bin (1):
- LOC7461813 (glucose-6-phosphate isomerase 1, chloroplastic)

MapMan bin: Carbohydrate metabolism > starch metabolism > biosynthesis > plastidial phosphoglucose isomerase
Identifier: 3.2.2.1
Parent bin: Carbohydrate metabolism > starch metabolism > biosynthesis
